A KEGG organism pathway
Organism: Bacillus rugosus (Prokaryotes > Bacteria > Bacilli > Bacillus)
Projected from a reference pathway through KEGG orthologs, so not all of it need apply to this organism.

Reaction sequence 1 (genes listed for only part of it)
1. Triacylglycerol => 1,2-Diacyl-sn-glycerol. Triacylglycerol + H2O <=> 1,2-Diacyl-sn-glycerol + Fatty acid (R02250, EC 3.1.1.3). Catalysed by triacylglycerol lipase: M0696_01580, estB (M0696_04700).
2. 1,2-Diacyl-sn-glycerol => 1-Acylglycerol. 1,2-Diacyl-sn-glycerol + H2O <=> 1-Acylglycerol + Fatty acid (R02687, EC 3.1.1.3). Catalysed by triacylglycerol lipase: M0696_01580, estB.
3. 1-Acylglycerol => Glycerol. Reaction R01351. No gene is listed for this step.

Further reactions
- 1-Acyl-sn-glycerol 3-phosphate => Phosphatidate. Phosphatidate + CoA <=> 1-Acyl-sn-glycerol 3-phosphate + Acyl-CoA (R02241, EC 2.3.1.51). Catalysed by 1-acyl-sn-glycerol-3-phosphate acyltransferase: M0696_05380.
- Glycerol => sn-Glycerol 3-phosphate. ATP + Glycerol <=> ADP + sn-Glycerol 3-phosphate (R00847, EC 2.7.1.30). Catalysed by glycerol kinase: glpK (M0696_05255).
- Acyl phosphate + sn-Glycerol 3-phosphate => 1-Acyl-sn-glycerol 3-phosphate. Acyl phosphate + sn-Glycerol 3-phosphate <=> 1-Acyl-sn-glycerol 3-phosphate + Orthophosphate (R12241, EC 2.3.1.275). Catalysed by acyl phosphate:glycerol-3-phosphate acyltransferase: plsY (M0696_09770).
- 1,2-Diacyl-sn-glycerol => Phosphatidate. ATP + 1,2-Diacyl-sn-glycerol <=> ADP + Phosphatidate (R02240, EC 2.7.1.107). Catalysed by diacylglycerol kinase (ATP): M0696_03830.
- 1,2-Diacyl-sn-glycerol => 3-D-Glucosyl-1,2-diacylglycerol. UDP-glucose + 1,2-Diacyl-sn-glycerol <=> UDP + 3-D-Glucosyl-1,2-diacylglycerol (R02689, EC 2.4.1.315). Catalysed by processive 1,2-diacylglycerol beta-glucosyltransferase: M0696_10790.
- 3-D-Glucosyl-1,2-diacylglycerol => Diglucosyldiacylglycerol. 3-D-Glucosyl-1,2-diacylglycerol + UDP-glucose <=> Diglucosyldiacylglycerol + UDP (R04377, EC 2.4.1.315). Catalysed by processive 1,2-diacylglycerol beta-glucosyltransferase: M0696_10790.
- Diglucosyldiacylglycerol => Glycerophosphoglycoglycerolipid. Phosphatidylglycerol + Diglucosyldiacylglycerol <=> 1,2-Diacyl-sn-glycerol + Glycerophosphoglycoglycerolipid (R05081, EC 2.7.8.20). Catalysed by lipoteichoic acid synthase: ltaS1 (M0696_04170), ltaS (M0696_04370), M0696_12330, M0696_16820.
- Digalactosyl-diacylglycerol => 1,2-Diacyl-3-beta-D-galactosyl-sn-glycerol. Digalactosyl-diacylglycerol + H2O <=> 1,2-Diacyl-3-beta-D-galactosyl-sn-glycerol + D-Galactose (R04470, EC 3.2.1.22). Catalysed by alpha-galactosidase: melA (M0696_15110).
- alpha-Kojibiosyldiacylglycerol => Glycerophosphoglycoglycerolipid. Phosphatidylglycerol + alpha-Kojibiosyldiacylglycerol <=> 1,2-Diacyl-sn-glycerol + Glycerophosphoglycoglycerolipid (R10849, EC 2.7.8.20). Catalysed by lipoteichoic acid synthase: ltaS1, ltaS, M0696_12330, M0696_16820.
- D-Glyceraldehyde <=> D-Glycerate. D-Glyceraldehyde + NAD+ + H2O <=> D-Glycerate + NADH + H+ (R01752, EC 1.2.1.3). Catalysed by aldehyde dehydrogenase (NAD+): dhaS (M0696_10385), M0696_19280, M0696_19790, M0696_20315.
- D-Glycerate => 2-Phospho-D-glycerate. D-Glycerate + ATP <=> 2-Phospho-D-glycerate + ADP (R08572, EC 2.7.1.165). Catalysed by glycerate 2-kinase: M0696_20385.
- Glycerol <=> D-Glyceraldehyde. Glycerol + NADP+ <=> D-Glyceraldehyde + NADPH + H+ (R01041, EC 1.1.1.2). Catalysed by alcohol dehydrogenase (NADP+): adhA (M0696_13465).
- Acyl-[acyl-carrier protein] => Acyl phosphate. Acyl-[acyl-carrier protein] + Orthophosphate <=> Acyl phosphate + Acyl-carrier protein (R12240, EC 2.3.1.274). Catalysed by phosphate acyltransferase: plsX (M0696_08625).

Name of this pathway: Glycerolipid metabolism - Bacillus rugosus
KEGG pathway bry00561
Class: Metabolism > Lipid metabolism
